Path2Models BMID000000141435: Alanine, aspartate and glutamate metabolism
Organism: Leishmania infantum JPCM5
23 reactions and 16 genes.
The model assigns no subsystems; reactions are grouped by the KEGG pathway of their KEGG reaction, so a group may be only a fragment of its pathway. Arrows are two-way because the pipeline did not curate directions.

1. N6-(1,2-dicarboxyethyl)AMP AMP-lyase (fumarate-forming), EC 4.3.2.2
   AMP + fumarate(2-) <=> N(6)-(1,2-dicarboxylatoethyl)-AMP(4-)  (intracellular)
   Genes: LINJ_04_0440

2. IMP:L-aspartate ligase (GDP-forming), EC 6.3.4.4
   H(+) + IMP(2-) + L-aspartate(1-) + GTP <=> 2 H(+) + GDP(2-) + N(6)-(1,2-dicarboxylatoethyl)-AMP(4-) + phosphate  (intracellular)
   Genes: LINJ_13_1090

3. carbamoyl-phosphate:L-aspartate carbamoyltransferase, EC 2.1.3.2
   H(+) + N-carbamoyl-L-aspartate(2-) + phosphate <=> carbamoyl phosphate(2-) + L-aspartate(1-)  (intracellular)
   Genes: LINJ_16_0550

4. L-aspartate:ammonia ligase (AMP-forming), EC 6.3.1.1, 6.3.5.4
   H(+) + diphosphate(3-) + AMP + L-asparagine zwitterion <=> NH4(+) + ATP + L-aspartate(1-)  (intracellular)
   Genes: LINJ_26_0790 or LINJ_15_0440 or LINJ_36_4650

5. L-Asparagine amidohydrolase, EC 3.5.1.1, 3.5.1.38, 3.5.5.4
   NH4(+) + L-aspartate(1-) <=> L-asparagine zwitterion + H2O  (intracellular)
   Genes: LINJ_15_0440 or LINJ_36_4650 or LINJ_26_0790

6. L-aspartate:L-glutamine amido-ligase (AMP-forming), EC 6.3.5.4
   H2O + ATP + L-glutamine zwitterion + L-aspartate(1-) <=> H(+) + diphosphate(3-) + AMP + L-asparagine zwitterion + L-glutamate  (intracellular)
   Genes: LINJ_15_0440 or LINJ_26_0790 or LINJ_36_4650

7. L-Aspartate:2-oxoglutarate aminotransferase, EC 2.6.1.1
   oxaloacetate + L-glutamate <=> 2-oxoglutarate + L-aspartate(1-)  (intracellular)
   Genes: LINJ_24_0370

8. L-Alanine:2-oxoglutarate aminotransferase, EC 2.6.1.2
   pyruvate + L-glutamate <=> 2-oxoglutarate + L-alanine zwitterion  (intracellular)
   Genes: ALAT [LINJ_12_0580]

9. L-glutamate:NAD+ oxidoreductase (deaminating), EC 1.4.1.2, 1.4.1.3, 1.4.1.4
   H2O + NAD(+) + L-glutamate <=> H(+) + NADH(2-) + NH4(+) + 2-oxoglutarate  (intracellular)
   Genes: GDH [LINJ_15_1070] or LINJ_28_3140

10. L-Glutamate:NADP+ oxidoreductase (deaminating), EC 1.4.1.13, 1.4.1.2, 1.4.1.3, 1.4.1.4
   H2O + NADP(+) + L-glutamate <=> H(+) + NH4(+) + 2-oxoglutarate + NADPH  (intracellular)
   Genes: LINJ_28_3140 or GDH [LINJ_15_1070]

11. L-glutamate:NAD+ oxidoreductase (transaminating), EC 1.4.1.14
   H(+) + NADH(2-) + 2-oxoglutarate + L-glutamine zwitterion <=> NAD(+) + 2 L-glutamate  (intracellular)
   Genes: GDH [LINJ_15_1070] or LINJ_28_3140

12. L-Glutamate:ammonia ligase (ADP-forming), EC 6.3.1.2
   H(+) + L-glutamine zwitterion + ADP + phosphate <=> NH4(+) + ATP + L-glutamate  (intracellular)
   Genes: LINJ_06_0370

13. (S)-1-pyrroline-5-carboxylate:NAD+ oxidoreductase, EC 1.5.1.-, 1.5.1.12
   2 H2O + (S)-1-pyrroline-5-carboxylate + NAD(+) <=> H(+) + NADH(2-) + L-glutamate  (intracellular)
   Genes: LINJ_03_0190

14. (S)-1-pyrroline-5-carboxylate:NADP+ oxidoreductase, EC 1.5.1.12
   2 H2O + (S)-1-pyrroline-5-carboxylate + NADP(+) <=> H(+) + NADPH + L-glutamate  (intracellular)
   Genes: LINJ_03_0190

15. L-glutamine:D-fructose-6-phosphate isomerase (deaminating), EC 2.6.1.16
   L-glutamine zwitterion + beta-D-fructofuranose 6-phosphate(2-) <=> 2-ammonio-2-deoxy-D-glucopyranose 6-phosphate(1-) + L-glutamate  (intracellular)
   Genes: LINJ_06_0980 or LINJ_32_3460

16. L-Glutamine amidohydrolase, EC 1.4.1.13, 1.4.7.1, 3.5.1.2, 3.5.1.38, 4.3.3.6, 6.3.5.4, 6.3.5.5
   H2O + L-glutamine zwitterion <=> NH4(+) + L-glutamate  (intracellular)
   Genes: LINJ_06_0370

17. L-Glutamate:NADP+ oxidoreductase (transaminating), EC 1.4.1.13
   H(+) + 2-oxoglutarate + L-glutamine zwitterion + NADPH <=> NADP(+) + 2 L-glutamate  (intracellular)
   Genes: GDH [LINJ_15_1070] or LINJ_28_3140

18. Succinate-semialdehyde:NADP+ oxidoreductase, EC 1.2.1.16, 1.2.1.79
   2 H(+) + succinate(2-) + NADPH <=> 4-oxobutanoate + H2O + NADP(+)  (intracellular)
   Genes: LINJ_36_1840

19. Succinate-semialdehyde:NAD+ oxidoreductase, EC 1.2.1.16, 1.2.1.24
   2 H(+) + NADH(2-) + succinate(2-) <=> 4-oxobutanoate + H2O + NAD(+)  (intracellular)
   Genes: LINJ_36_1840

20. L-Alanine:NAD+ oxidoreductase (deaminating), EC 1.4.1.1
   H2O + L-alanine zwitterion + NAD(+) <=> H(+) + NADH(2-) + NH4(+) + pyruvate  (intracellular)
   Genes: ALAT [LINJ_12_0580]

21. L-Alanine:glyoxylate aminotransferase, EC 2.6.1.44
   pyruvate + glycine <=> L-alanine zwitterion + glyoxylate  (intracellular)
   Genes: ALAT [LINJ_12_0580]

22. L-alanine:oxaloacetate aminotransferase, EC 2.6.1.12
   pyruvate + L-aspartate(1-) <=> L-alanine zwitterion + oxaloacetate  (intracellular)
   Genes: ALAT [LINJ_12_0580]

23. L-Citrulline:L-aspartate ligase (AMP-forming), EC 6.3.4.5
   H(+) + diphosphate(3-) + AMP + (N(omega)-L-arginino)succinate(1-) <=> L-citrulline zwitterion + ATP + L-aspartate(1-)  (intracellular)
   Genes: LINJ_23_0300

Genes: LINJ_04_0440, LINJ_13_1090, LINJ_16_0550, LINJ_26_0790, LINJ_15_0440, LINJ_36_4650, LINJ_24_0370, LINJ_23_0300, ALAT, LINJ_36_1840, GDH, LINJ_28_3140, LINJ_06_0370, LINJ_03_0190, LINJ_06_0980, LINJ_32_3460